AGORA2 Bifidobacterium breve ACS 071 V Sch8b: Unassigned
Organism: Bifidobacterium breve ACS 071 V Sch8b
3 reactions and 4 genes.

1. ATP:(R)-Glycerate 3-Phosphotransferase Ec:2.7.1.31 (r0339)
   ATP + D-glycerate => 3-Phospho-D-glycerate + ADP + H+  (cytosol)
   Genes: (WP_014483613.1 or HMPREF9228_RS03120) or HMPREF9228_RS05025

2. Isocitrate:NADP+ Oxidoreductase (Decarboxylating) Ec:1.1.1.42 (r0422)
   Isocitrate + NADP+ <=> oxalatosuccinate(3-) + H+ + NADPH  (cytosol)
   Genes: HMPREF9228_RS03700

3. Oxalosuccinate:NADP+ Oxidoreductase (Decarboxylating) Ec:1.1.1.42 (r0082)
   oxalatosuccinate(3-) + H+ => 2-Oxoglutarate + CO2  (cytosol)
   Genes: HMPREF9228_RS03700

Genes: HMPREF9228_RS03700, WP_014483613.1, HMPREF9228_RS03120, HMPREF9228_RS05025